L-cysteine biosynthesis in Chlorella variabilis

Class: Amino-acid biosynthesis. Proteins placed by automatic annotation (unreviewed entries).

Other members. Genes: CHLNCDRAFT_35524 (E1ZFH6), CHLNCDRAFT_27053 (E1ZPS1)
